Organism: Shimia abyssi. Proteins placed by automatic annotation (unreviewed entries).

Member: apolipoprotein N-acyltransferase (EC 2.3.1.269). Genes: lnt (CLV88_105218, A0A2P8FDK8)
  N-terminal S-1,2-diacyl-sn-glyceryl-L-cysteinyl-[lipoprotein] + a glycerophospholipid = N-acyl-S-1,2-diacyl-sn-glyceryl-L-cysteinyl-[lipoprotein] + a 2-acyl-sn-glycero-3-phospholipid + H(+) [RHEA:48228]

Pathway: lipoprotein biosynthesis (N-acyl transfer) (protein modification) in Shimia abyssi.
